7,8-dihydroneopterin triphosphate biosynthesis in Leptospira koniambonensis

Class: Cofactor biosynthesis. Proteins placed by automatic annotation (unreviewed entries).

Sub-pathway: 7,8-dihydroneopterin triphosphate from GTP
Step 1 of 1: GTP cyclohydrolase I (EC 3.5.4.16). Genes: folE (EHQ52_07060, A0A4R9J8U0)
  GTP + H2O = 7,8-dihydroneopterin 3'-triphosphate + formate + H(+) [RHEA:17473]
